Pyrimidine metabolism in unclassified Bacteroidales (metagenomic species pangenome msp_2011)
Subsystem of Gut microbiome atlas model msp_2011, a genome-scale metabolic model of unclassified Bacteroidales (metagenomic species pangenome msp_2011). It holds 36 reactions.
The model file names no subsystems; reactions are grouped by the subsystem or pathway that their identifiers have in BiGG, VMH, KEGG or MetaCyc, so a group may be only a fragment of its pathway.

1. rxn00107, EC 2.7.4.6
   ATP + 2'-Deoxy-5-hydroxymethylcytidine-5'-diphosphate <-> ADP + 2'-Deoxy-5-hydroxymethylcytidine-5'-triphosphate  (cytosol)

2. ATP:nucleoside-diphosphate phosphatransferase, EC 2.7.4.6
   ATP + UDP <-> ADP + UTP  (cytosol)

3. UTP:cytidine 5'-phosphotransferase, EC 2.7.1.48
   UTP + Cytidine -> UDP + CMP  (cytosol)

4. UTP:ammonia ligase(ADP-forming), EC 6.3.4.2
   H2O + ATP + L-Glutamine + UTP -> ADP + Phosphate + L-Glutamate + CTP + 2 H+  (cytosol)

5. ATP:nucleoside-diphosphate phosphatransferase, EC 2.7.4.6
   ATP + CDP <-> ADP + CTP  (cytosol)

6. UTP:uridine 5'-phosphotransferase, EC 2.7.1.48
   UTP + Uridine -> UDP + UMP  (cytosol)

7. ATP:nucleoside-phosphate phosphotransferase, EC 2.7.4.4, 2.7.4.14, 2.7.4.22, 2.7.4.-
   ATP + UMP <-> ADP + UDP  (cytosol)

8. Uridine 5'-monophosphate phosphohydrolase, EC 3.1.3.5, 3.1.3.5
   H2O + UMP -> Phosphate + H+ + Uridine  (cytosol)

9. ATP:uridine 5'-phosphotransferase, EC 2.7.1.48
   ATP + Uridine -> ADP + UMP  (cytosol)

10. Orotidine-5'-phosphate carboxy-lyase, EC 4.1.1.23
   H+ + Orotidylic acid <-> CO2 + UMP  (cytosol)

11. GTP:uridine 5'-phosphotransferase, EC 2.7.1.48
   GTP + Uridine -> GDP + UMP  (cytosol)

12. ITP:uridine 5'-phosphotransferase, EC 2.7.1.48
   ITP + Uridine -> IDP + UMP  (cytosol)

13. Uridine:orthophosphate ribosyltransferase, EC 2.4.2.2, 2.4.2.3
   Phosphate + H+ + Uridine <-> Uracil + Ribose 1-phosphate  (cytosol)

14. deoxyuridine:orthophosphate 2-deoxy-D-ribosyltransferase, EC 2.4.2.1, 2.4.2.4, 2.4.2.23, 2.4.2.2
   Phosphate + H+ + Deoxyuridine <-> Uracil + deoxyribose-1-phosphate  (cytosol)

15. Thymidine:orthophosphate deoxyribosyltransferase, EC 2.4.2.4
   Phosphate + H+ + Thymidine <-> Thymine + deoxyribose-1-phosphate  (cytosol)

16. Cytidine:orthophosphate alpha-D-ribosyltransferase, EC 2.4.2.2
   Phosphate + H+ + Cytidine <-> Cytosine + Ribose 1-phosphate  (cytosol)

17. Cytidine-5'-monophosphate phosphoribo(deoxyribo)hydrolase, EC 3.2.2.10
   H2O + CMP <-> ribose-5-phosphate + Cytosine  (cytosol)

18. dGTP:uridine 5'-phosphotransferase, EC 2.7.1.48
   dGTP + Uridine -> UMP + dGDP  (cytosol)

19. dUTP:uridine 5'-phosphotransferase, EC 2.7.1.48
   Uridine + dUTP -> UMP + dUDP  (cytosol)

20. ATP:nucleoside-diphosphate phosphatransferase, EC 2.7.4.6
   ATP + dUDP <-> ADP + dUTP  (cytosol)

21. dUTP nucleotidohydrolase, EC 3.6.1.19, 3.6.1.23
   H2O + dUTP -> PPi + dUMP  (cytosol)

22. 5'-nucleotidase (dUMP), EC 3.1.3.5, 3.1.3.5
   H2O + dUMP -> Phosphate + H+ + Deoxyuridine  (cytosol)

23. ATP:deoxyuridine 5'-phosphotransferase, EC 2.7.1.21
   ATP + Deoxyuridine -> ADP + dUMP  (cytosol)

24. dUTP:cytidine 5'-phosphotransferase, EC 2.7.1.48
   dUTP + Cytidine -> CMP + dUDP  (cytosol)

25. Cytidine-5'-monophosphate phosphohydrolase, EC 3.1.3.5, 3.1.3.5
   H2O + CMP -> Phosphate + H+ + Cytidine  (cytosol)

26. ATP:cytidine 5'-phosphotransferase, EC 2.7.1.48
   ATP + Cytidine -> ADP + CMP  (cytosol)

27. GTP:cytidine 5'-phosphotransferase, EC 2.7.1.48
   GTP + Cytidine -> GDP + CMP  (cytosol)

28. ITP:cytidine 5'-phosphotransferase, EC 2.7.1.48
   ITP + Cytidine -> CMP + IDP  (cytosol)

29. dGTP:cytidine 5'-phosphotransferase, EC 2.7.1.48
   dGTP + Cytidine -> CMP + dGDP  (cytosol)

30. ATP:CMP phosphotransferase, EC 2.7.4.14
   ATP + CMP <-> ADP + CDP  (cytosol)

31. Carbon-dioxide:L-glutamine amido-ligase (ADP-forming,, EC 6.3.5.5
   H2O + 2 ATP + L-Glutamine + H2CO3 -> 2 ADP + Phosphate + L-Glutamate + H+ + Carbamoylphosphate  (cytosol)

32. Carbamoyl-phosphate:L-aspartate carbamoyltransferase, EC 2.1.3.2
   L-Aspartate + Carbamoylphosphate -> Phosphate + 2 H+ + N-Carbamoyl-L-aspartate  (cytosol)

33. Orotidine-5'-phosphate:pyrophosphate phosphoribosyltransferase, EC 2.4.2.10
   PRPP + Orotate -> PPi + Orotidylic acid  (cytosol)

34. ATP:dTMP phosphotransferase, EC 2.7.4.12, 2.7.4.9
   ATP + dTMP <-> ADP + dTDP  (cytosol)

35. TRDR, EC 1.6.4.5, 1.8.1.9
   NADP + trdrd -> NADPH + H+ + trdox  (cytosol)

36. 2'-Deoxyuridine 5'-diphosphate:oxidized-thioredoxin, EC 1.17.4.1
   UDP + trdrd -> H2O + dUDP + trdox  (cytosol)